Molybdopterin biosynthesis in Photorhabdus asymbiotica subsp. asymbiotica ATCC 43949

Class: Cofactor biosynthesis. Proteins placed by automatic annotation (unreviewed entries).

Member: molybdopterin synthase (EC 2.8.1.12). Genes: moaE (PAU_02931, C7BRY9)
  2 [molybdopterin-synthase sulfur-carrier protein]-C-terminal-Gly-aminoethanethioate + cyclic pyranopterin phosphate + H2O = molybdopterin + 2 [molybdopterin-synthase sulfur-carrier protein]-C-terminal Gly-Gly + 2 H(+) [RHEA:26333]
Member: molybdopterin adenylyltransferase (EC 2.7.7.75). Genes: mog (PAU_00539, C7BJW5)
  molybdopterin + ATP + H(+) = adenylyl-molybdopterin + diphosphate [RHEA:31331]
Member: molybdopterin molybdotransferase (EC 2.10.1.1). Genes: moeA (PAU_02902, C7BR35)
  adenylyl-molybdopterin + molybdate = Mo-molybdopterin + AMP + H(+) [RHEA:35047]
Member: GTP 3',8-cyclase (EC 4.1.99.22). Genes: moaA (PAU_02934, C7BRZ2)
  GTP + AH2 + S-adenosyl-L-methionine = (8S)-3',8-cyclo-7,8-dihydroguanosine 5'-triphosphate + 5'-deoxyadenosine + L-methionine + A + H(+) [RHEA:49576]
Member: cyclic pyranopterin monophosphate synthase (EC 4.6.1.17). Genes: moaC (PAU_02933, C7BRZ1)
  (8S)-3',8-cyclo-7,8-dihydroguanosine 5'-triphosphate = cyclic pyranopterin phosphate + diphosphate [RHEA:49580]
Other members. Genes: moaD (PAU_02932, C7BRZ0)
